CTP biosynthesis via de novo pathway in Thiolapillus brandeum

Class: Pyrimidine metabolism. Proteins placed by automatic annotation (unreviewed entries).

Sub-pathway: UDP from UMP (UMPK route)
Step 1 of 1: UMP kinase (EC 2.7.4.22). Genes: pyrH (TBH_C1153, A0A7U6JIB9)
  UMP + ATP = UDP + ADP [RHEA:24400]

Sub-pathway: CTP from UDP
Step 2 of 2: CTP synthase (glutamine hydrolyzing) (EC 6.3.4.2). Genes: pyrG (TBH_C1659, A0A7U6GJ38)
  UTP + L-glutamine + ATP + H2O = CTP + L-glutamate + ADP + phosphate + 2 H(+) [RHEA:26426]
  UTP + NH4(+) + ATP = CTP + ADP + phosphate + 2 H(+) [RHEA:16597]
  L-glutamine + H2O = L-glutamate + NH4(+) [RHEA:15889]
